Isopentenyl diphosphate biosynthesis via mevalonate pathway in Schizophyllum amplum

Class: Isoprenoid biosynthesis. Proteins placed by automatic annotation (unreviewed entries).

Sub-pathway: isopentenyl diphosphate from (R)-mevalonate
Step 1 of 3: mevalonate kinase (EC 2.7.1.36). Genes: BD626DRAFT_430202 (A0A550CI10)
  (R)-mevalonate + ATP = (R)-5-phosphomevalonate + ADP + H(+) [RHEA:17065]
Step 2 of 3: phosphomevalonate kinase (EC 2.7.4.2). Genes: BD626DRAFT_476179 (A0A550CZ37)
  (R)-5-phosphomevalonate + ATP = (R)-5-diphosphomevalonate + ADP [RHEA:16341]
Step 3 of 3: diphosphomevalonate decarboxylase (EC 4.1.1.33). Genes: BD626DRAFT_476306 (A0A550CZ88)
  (R)-5-diphosphomevalonate + ATP = isopentenyl diphosphate + ADP + CO2 + phosphate [RHEA:23732]
